Organism: Spirodela polyrhiza
Source: MapMan bin assignment (MapMan store resource 545)

Envelope to bridging (1):
spipo3g0084500

Movement (6):
spipo10g0029600, spipo12g0015000, spipo12g0024100, spipo25g0017600, spipo3g0019500, spipo6g0054900

Shape determination (5):
spipo3g0109200, spipo3g0070600, spipo18g0020000, spipo4g0076300, spipo0g0159500

MapMan bin: Cytoskeleton organisation > nuclear dynamics
Identifier: 20.4
Parent bin: Cytoskeleton organisation
Child terms with annotated genes: Cytoskeleton organisation > nuclear dynamics > nuclear envelope to cytoskeleton bridging (1); Cytoskeleton organisation > nuclear dynamics > nuclear movement (6); Cytoskeleton organisation > nuclear dynamics > nuclear shape determination (5)
